Aminoacyl-tRNA biosynthesis - Cobetia sp. AM6
KEGG pathway cobe00970
Organism: Cobetia sp. AM6 (Prokaryotes > Bacteria > other Gammaproteobacteria > Cobetia)
Genes are placed on KEGG's reference pathway by orthology. The organism may not use every step.
Class: Genetic Information Processing > Translation

Reactions:
L-Tyrosine => L-Tyrosyl-tRNA(Tyr). ATP + L-Tyrosine + tRNA(Tyr) <=> AMP + Diphosphate + L-Tyrosyl-tRNA(Tyr) (R02918, EC 6.1.1.1). Catalysed by tyrosyl-tRNA synthetase: tyrS2 (CLAM6_02020).
L-Alanine => L-Alanyl-tRNA. ATP + L-Alanine + tRNA(Ala) <=> AMP + Diphosphate + L-Alanyl-tRNA (R03038, EC 6.1.1.7). Catalysed by alanyl-tRNA synthetase: alaS (CLAM6_30950).
L-Arginine => L-Arginyl-tRNA(Arg). ATP + L-Arginine + tRNA(Arg) <=> AMP + Diphosphate + L-Arginyl-tRNA(Arg) (R03646, EC 6.1.1.19). Catalysed by arginyl-tRNA synthetase: argS (CLAM6_31180).
L-Asparaginyl-tRNA(Asn) => L-Aspartyl-tRNA(Asn). L-Asparaginyl-tRNA(Asn) + L-Glutamate + Orthophosphate + ADP <=> L-Aspartyl-tRNA(Asn) + L-Glutamine + ATP + H2O (R04212, EC 6.3.5.6). Catalysed by aspartyl-tRNA(Asn)/glutamyl-tRNA(Gln) amidotransferase subunit A: gatA (CLAM6_06720), CLAM6_13510, CLAM6_14020, CLAM6_14660; aspartyl-tRNA(Asn)/glutamyl-tRNA(Gln) amidotransferase subunit B: gatB (CLAM6_06710); aspartyl-tRNA(Asn)/glutamyl-tRNA(Gln) amidotransferase subunit C: gatC (CLAM6_06730).
L-Cysteine => L-Cysteinyl-tRNA(Cys). ATP + L-Cysteine + tRNA(Cys) <=> AMP + Diphosphate + L-Cysteinyl-tRNA(Cys) (R03650, EC 6.1.1.16). Catalysed by cysteinyl-tRNA synthetase: cysS (CLAM6_25000).
L-Glutamine => Glutaminyl-tRNA. ATP + L-Glutamine + tRNA(Gln) <=> AMP + Diphosphate + Glutaminyl-tRNA (R03652, EC 6.1.1.18). Catalysed by glutaminyl-tRNA synthetase: glnS (CLAM6_25010).
Glutaminyl-tRNA => L-Glutamyl-tRNA(Gln). Glutaminyl-tRNA + L-Glutamate + Orthophosphate + ADP <=> L-Glutamyl-tRNA(Gln) + L-Glutamine + ATP + H2O (R03905, EC 6.3.5.7). Catalysed by aspartyl-tRNA(Asn)/glutamyl-tRNA(Gln) amidotransferase subunit A: gatA, CLAM6_13510, CLAM6_14020, CLAM6_14660; aspartyl-tRNA(Asn)/glutamyl-tRNA(Gln) amidotransferase subunit B: gatB; aspartyl-tRNA(Asn)/glutamyl-tRNA(Gln) amidotransferase subunit C: gatC.
Glycine => Glycyl-tRNA(Gly). ATP + Glycine + tRNA(Gly) <=> AMP + Diphosphate + Glycyl-tRNA(Gly) (R03654, EC 6.1.1.14). Catalysed by glycyl-tRNA synthetase alpha chain: glyQ (CLAM6_00090); glycyl-tRNA synthetase beta chain: glyS (CLAM6_00080).
L-Histidine => L-Histidyl-tRNA(His). ATP + L-Histidine + tRNA(His) <=> AMP + Diphosphate + L-Histidyl-tRNA(His) (R03655, EC 6.1.1.21). Catalysed by histidyl-tRNA synthetase: hisS (CLAM6_29480).
L-Isoleucine => L-Isoleucyl-tRNA(Ile). ATP + L-Isoleucine + tRNA(Ile) <=> AMP + Diphosphate + L-Isoleucyl-tRNA(Ile) (R03656, EC 6.1.1.5). Catalysed by isoleucyl-tRNA synthetase: ileS (CLAM6_32930).
L-Leucine => L-Leucyl-tRNA. ATP + L-Leucine + tRNA(Leu) <=> AMP + Diphosphate + L-Leucyl-tRNA (R03657, EC 6.1.1.4). Catalysed by leucyl-tRNA synthetase: leuS (CLAM6_06050).
L-Lysine => L-Lysyl-tRNA. ATP + L-Lysine + tRNA(Lys) <=> AMP + Diphosphate + L-Lysyl-tRNA (R03658, EC 6.1.1.6). Catalysed by lysyl-tRNA synthetase, class II: lysS (CLAM6_32030).
L-Methionine => L-Methionyl-tRNA. ATP + L-Methionine + tRNA(Met) <=> AMP + Diphosphate + L-Methionyl-tRNA (R03659, EC 6.1.1.10). Catalysed by methionyl-tRNA synthetase: metG (CLAM6_23630).
L-Methionyl-tRNA + 10-Formyltetrahydrofolate <=> Tetrahydrofolate + N-Formylmethionyl-tRNA (R03940, EC 2.1.2.9). Catalysed by methionyl-tRNA formyltransferase: fmt (CLAM6_29650).
L-Phenylalanine => L-Phenylalanyl-tRNA(Phe). ATP + L-Phenylalanine + tRNA(Phe) <=> AMP + Diphosphate + L-Phenylalanyl-tRNA(Phe) (R03660, EC 6.1.1.20). Catalysed by phenylalanyl-tRNA synthetase alpha chain: pheS (CLAM6_24470); phenylalanyl-tRNA synthetase beta chain: pheT (CLAM6_24460).
L-Proline => L-Prolyl-tRNA(Pro). ATP + L-Proline + tRNA(Pro) <=> AMP + Diphosphate + L-Prolyl-tRNA(Pro) (R03661, EC 6.1.1.15). Catalysed by prolyl-tRNA synthetase: proS (CLAM6_26120).
L-Serine => L-Seryl-tRNA(Ser). ATP + L-Serine + tRNA(Ser) <=> AMP + Diphosphate + L-Seryl-tRNA(Ser) (R03662, EC 6.1.1.11). Catalysed by seryl-tRNA synthetase: serS (CLAM6_07840).
L-Threonine => L-Threonyl-tRNA(Thr). ATP + L-Threonine + tRNA(Thr) <=> AMP + Diphosphate + L-Threonyl-tRNA(Thr) (R03663, EC 6.1.1.3). Catalysed by threonyl-tRNA synthetase: thrS (CLAM6_24510).
L-Tryptophan => L-Tryptophanyl-tRNA(Trp). ATP + L-Tryptophan + tRNA(Trp) <=> AMP + Diphosphate + L-Tryptophanyl-tRNA(Trp) (R03664, EC 6.1.1.2). Catalysed by tryptophanyl-tRNA synthetase: trpS (CLAM6_30170), CLAM6_31770.
L-Valine => L-Valyl-tRNA(Val). ATP + L-Valine + tRNA(Val) <=> AMP + Diphosphate + L-Valyl-tRNA(Val) (R03665, EC 6.1.1.9). Catalysed by valyl-tRNA synthetase: valS (CLAM6_02900).
L-Aspartate => L-Aspartyl-tRNA(Asp). tRNA(Asp) + L-Aspartate + ATP <=> L-Aspartyl-tRNA(Asp) + Diphosphate + AMP (R05577, EC 6.1.1.12). Catalysed by aspartyl-tRNA synthetase: aspS (CLAM6_16840).
L-Glutamate => L-Glutamyl-tRNA(Glu). tRNA(Glu) + L-Glutamate + ATP <=> L-Glutamyl-tRNA(Glu) + Diphosphate + AMP (R05578, EC 6.1.1.17). Catalysed by glutamyl-tRNA synthetase: gltX (CLAM6_05100).
L-Serine => L-Seryl-tRNA(Sec). ATP + L-Serine + tRNA(Sec) <=> AMP + Diphosphate + L-Seryl-tRNA(Sec) (R08218, EC 6.1.1.11). Catalysed by seryl-tRNA synthetase: serS.

Other genes on the map:
CLAM6_t00190: tRNA-Ala [K14218]
CLAM6_t00220: tRNA-Ala [K14218]
CLAM6_t00430: tRNA-Ala [K14218]
CLAM6_t00440: tRNA-Ala [K14218]
CLAM6_t00650: tRNA-Ala [K14218]
CLAM6_t00310: tRNA-Arg [K14219]
CLAM6_t00410: tRNA-Arg [K14219]
CLAM6_t00620: tRNA-Arg [K14219]
CLAM6_t00630: tRNA-Arg [K14219]
CLAM6_t00750: tRNA-Arg [K14219]
CLAM6_t00240: tRNA-Asn [K14220]
CLAM6_t00250: tRNA-Asn [K14220]
CLAM6_t00260: tRNA-Asn [K14220]
CLAM6_t00090: tRNA-Asp [K14221]
CLAM6_t00100: tRNA-Asp [K14221]
CLAM6_t00120: tRNA-Asp [K14221]
CLAM6_t00460: tRNA-Cys [K14222]
CLAM6_t00040: tRNA-Gln [K14223]
CLAM6_t00070: tRNA-Gln [K14223]
CLAM6_t00280: tRNA-Gln [K14223]
CLAM6_t00200: tRNA-Glu [K14224]
CLAM6_t00500: tRNA-Glu [K14224]
CLAM6_t00520: tRNA-Glu [K14224]
CLAM6_t00540: tRNA-Glu [K14224]
CLAM6_t00560: tRNA-Glu [K14224]
CLAM6_t00320: tRNA-Gly [K14225]
CLAM6_t00450: tRNA-Gly [K14225]
CLAM6_t00490: tRNA-Gly [K14225]
CLAM6_t00510: tRNA-Gly [K14225]
CLAM6_t00530: tRNA-Gly [K14225]
CLAM6_t00550: tRNA-Gly [K14225]
CLAM6_t00730: tRNA-Gly [K14225]
CLAM6_t00390: tRNA-His [K14226]
CLAM6_t00400: tRNA-His [K14226]
CLAM6_t00210: tRNA-Ile [K14227]
CLAM6_t00660: tRNA-Ile [K14227]
CLAM6_t00010: tRNA-Leu [K14228]
CLAM6_t00130: tRNA-Leu [K14228]
CLAM6_t00140: tRNA-Leu [K14228]
CLAM6_t00150: tRNA-Leu [K14228]
CLAM6_t00160: tRNA-Leu [K14228]
CLAM6_t00290: tRNA-Leu [K14228]
CLAM6_t00470: tRNA-Leu [K14228]
CLAM6_t00580: tRNA-Leu [K14228]
CLAM6_t00590: tRNA-Lys [K14229]
CLAM6_t00600: tRNA-Lys [K14229]
CLAM6_t00610: tRNA-Lys [K14229]
CLAM6_t00020: tRNA-Met [K14230]
CLAM6_t00180: tRNA-Met [K14230]
CLAM6_t00230: tRNA-Met [K14230]
CLAM6_t00270: tRNA-Met [K14230]
CLAM6_t00670: tRNA-Met [K14230]
CLAM6_t00680: tRNA-Met [K14230]
CLAM6_t00690: tRNA-Met [K14230]
CLAM6_t00030: tRNA-Phe [K14231]
CLAM6_t00060: tRNA-Phe [K14231]
CLAM6_t00350: tRNA-Pro [K14232]
CLAM6_t00420: tRNA-Pro [K14232]
CLAM6_t00700: tRNA-Pro [K14232]
CLAM6_t00330: tRNA-Ser [K14233]
CLAM6_t00340: tRNA-Ser [K14233]
CLAM6_t00480: tRNA-Ser [K14233]
CLAM6_t00640: tRNA-Ser [K14233]
CLAM6_t00050: tRNA-Thr [K14234]
CLAM6_t00720: tRNA-Thr [K14234]
CLAM6_t00710: tRNA-Trp [K14235]
CLAM6_t00740: tRNA-Tyr [K14236]
CLAM6_t00080: tRNA-Val [K14237]
CLAM6_t00110: tRNA-Val [K14237]
CLAM6_t00360: tRNA-Val [K14237]
CLAM6_t00370: tRNA-Val [K14237]
CLAM6_t00380: tRNA-Val [K14237]
